A KEGG organism pathway
Organism: Amycolatopsis rhizosphaerihabitans (Prokaryotes > Bacteria > Actinomycetota > Amycolatopsis)
Projected from a reference pathway through KEGG orthologs, so not all of it need apply to this organism.
Only part of this genome's gene assignments is listed here.

[Reactions]
* 2-Oxo-3-hydroxy-4-phosphobutanoate <=> O-Phospho-4-hydroxy-L-threonine. O-Phospho-4-hydroxy-L-threonine + 2-Oxoglutarate <=> 2-Oxo-3-hydroxy-4-phosphobutanoate + L-Glutamate (R05085, EC 2.6.1.52). Catalysed by phosphoserine aminotransferase: serC (AB5I40_31260).
* Pyridoxine phosphate => Pyridoxal phosphate. Pyridoxine phosphate + Oxygen <=> Hydrogen peroxide + Pyridoxal phosphate (R00278, EC 1.4.3.5). Catalysed by pyridoxamine 5'-phosphate oxidase: pdxH (AB5I40_31350).
* D-Ribose 5-phosphate + D-Glyceraldehyde 3-phosphate + L-Glutamine => Pyridoxal phosphate. D-Ribose 5-phosphate + D-Glyceraldehyde 3-phosphate + L-Glutamine <=> Pyridoxal phosphate + L-Glutamate + 3 H2O + Orthophosphate (R10089, EC 4.3.3.6). Catalysed by pyridoxal 5'-phosphate synthase pdxS subunit: pdxS (AB5I40_00995).
* O-Phospho-4-hydroxy-L-threonine => 4-Hydroxy-L-threonine. O-Phospho-4-hydroxy-L-threonine + H2O <=> 4-Hydroxy-L-threonine + Orthophosphate (R05086, EC 4.2.3.1). Catalysed by threonine synthase: thrC (AB5I40_35970), thrC (AB5I40_41330).
* Pyridoxine <=> Pyridoxal. Pyridoxine + Oxygen <=> Pyridoxal + Hydrogen peroxide (R01711, EC 1.4.3.5). Catalysed by pyridoxamine 5'-phosphate oxidase: pdxH.
* Pyridoxamine phosphate => Pyridoxal phosphate. Pyridoxamine phosphate + H2O + Oxygen <=> Pyridoxal phosphate + Ammonia + Hydrogen peroxide (R00277, EC 1.4.3.5). Catalysed by pyridoxamine 5'-phosphate oxidase: pdxH.
* Pyridoxamine <=> Pyridoxal. Pyridoxamine + H2O + Oxygen <=> Pyridoxal + Ammonia + Hydrogen peroxide (R01710, EC 1.4.3.5). Catalysed by pyridoxamine 5'-phosphate oxidase: pdxH.

The pathway described above: Vitamin B6 metabolism - Amycolatopsis rhizosphaerihabitans
KEGG pathway arhi00750
Class: Metabolism > Metabolism of cofactors and vitamins
